Tetrahydrofolate interconversion in Entomobacter blattae

Class: One-carbon metabolism. Proteins placed by automatic annotation (unreviewed entries).

Member: glycine hydroxymethyltransferase (EC 2.1.2.1); D-alanine 2-hydroxymethyltransferase (EC 2.1.2.7). Genes: glyA2 (JGUZn3_16990, A0A7H1NT07)
  (6R)-5,10-methylene-5,6,7,8-tetrahydrofolate + glycine + H2O = (6S)-5,6,7,8-tetrahydrofolate + L-serine [RHEA:15481]
  (6R)-5,10-methylene-5,6,7,8-tetrahydrofolate + D-alanine + H2O = 2-methylserine + (6S)-5,6,7,8-tetrahydrofolate [RHEA:10064]
Member: methenyltetrahydrofolate cyclohydrolase (EC 3.5.4.9); methylenetetrahydrofolate dehydrogenase (NADP(+)) (EC 1.5.1.5). Genes: folD (JGUZn3_03940, A0A7H1NPD5)
  (6R)-5,10-methenyltetrahydrofolate + H2O = (6R)-10-formyltetrahydrofolate + H(+) [RHEA:23700]
  (6R)-5,10-methylene-5,6,7,8-tetrahydrofolate + NADP(+) = (6R)-5,10-methenyltetrahydrofolate + NADPH [RHEA:22812]
Other members. Genes: JGUZn3_03960 (A0A7H1NPD7)
